# Taurine and hypotaurine metabolism - Paenibacillus sp. JDR-2
KEGG pathway pjd00430
Organism: Paenibacillus sp. JDR-2 (Prokaryotes > Bacteria > Bacilli > Paenibacillus)
Derived from the reference map by orthology, which does not show that the pathway is active here.
Class: Metabolism > Metabolism of other amino acids

## Phosphate acetyltransferase-acetate kinase pathway, acetyl-CoA => acetate (module M00579, complete in this genome)
Step 1: Acetyl-CoA <=> Acetyl phosphate. Acetyl-CoA + Orthophosphate <=> CoA + Acetyl phosphate (R00230, EC 2.3.1.8). Catalysed by putative phosphotransacetylase: Pjdr2_3371.
Step 2: Acetyl phosphate <=> Acetate. ATP + Acetate <=> ADP + Acetyl phosphate (R00315, EC 2.7.2.1). Catalysed by acetate kinase: Pjdr2_2456.

## Further reactions
L-Glutamate => 2-Oxoglutarate. L-Glutamate + NAD+ + H2O <=> 2-Oxoglutarate + Ammonia + NADH + H+ (R00243, EC 1.4.1.2). Catalysed by glutamate dehydrogenase: Pjdr2_2378.
Taurine => Aminoacetaldehyde + Sulfite. Taurine + 2-Oxoglutarate + Oxygen <=> Sulfite + Aminoacetaldehyde + Succinate + CO2 (R05320, EC 1.14.11.17). Catalysed by taurine dioxygenase: Pjdr2_0761.
Taurine + Pyruvate <=> Sulfoacetaldehyde + L-Alanine (R05652, EC 2.6.1.77). Catalysed by taurine-pyruvate aminotransferase: Pjdr2_3936.
L-Alanine <=> Pyruvate. L-Alanine + NAD+ + H2O <=> Pyruvate + Ammonia + NADH + H+ (R00396, EC 1.4.1.1). Catalysed by alanine dehydrogenase: Pjdr2_2331, Pjdr2_4684.

## Compounds on the reference map, across all species
Pyruvate; Acetyl-CoA; L-Glutamate; 2-Oxoglutarate; Acetate; L-Alanine; Acetaldehyde; Sulfite; L-Cysteine; Acetyl phosphate; Taurine; L-Cysteate; Hypotaurine; Sulfoacetaldehyde; 3-Sulfino-L-alanine; Cysteamine; Taurocyamine; N-Phosphotaurocyamine; Taurocholate; 2-Hydroxyethanesulfonate; 5-L-Glutamyl-taurine; Aminoacetaldehyde; Sulfoacetate; Sulfoacetyl-CoA

## Modules complete in this genome
Phosphate acetyltransferase-acetate kinase pathway, acetyl-CoA => acetate (M00579)

## Related pathways
Cysteine and methionine metabolism; Cyanoamino acid metabolism; Glutathione metabolism; Pyruvate metabolism; Sulfur metabolism
